Organism: Elizabethkingia meningoseptica. Proteins placed by automatic annotation (unreviewed entries).

Sub-pathway: N(2)-acetyl-L-ornithine from L-glutamate
Step 2 of 4: acetylglutamate kinase (EC 2.7.2.8). Genes: argB (BMF97_16365, A0A1T3I6T3)
  N-acetyl-L-glutamate + ATP = N-acetyl-L-glutamyl 5-phosphate + ADP [RHEA:14629]
Step 3 of 4: N-acetyl-gamma-glutamyl-phosphate reductase (EC 1.2.1.38). Genes: argC (BMF97_16380, A0A1T3F1P6)
  N-acetyl-L-glutamate 5-semialdehyde + phosphate + NADP(+) = N-acetyl-L-glutamyl 5-phosphate + NADPH + H(+) [RHEA:21588]

Sub-pathway: carbamoyl phosphate from bicarbonate
Step 1 of 1: carbamoyl-phosphate synthase (glutamine-hydrolyzing) (EC 6.3.5.5). Genes: carA (BMF97_07475, A0A1T3H6E5)
  hydrogencarbonate + L-glutamine + 2 ATP + H2O = carbamoyl phosphate + L-glutamate + 2 ADP + phosphate + 2 H(+) [RHEA:18633]
  L-glutamine + H2O = L-glutamate + NH4(+) [RHEA:15889]
Step 1 of 1: carbamoyl-phosphate synthase (glutamine-hydrolyzing) (EC 6.3.5.5); carbamoyl-phosphate synthase (ammonia) (EC 6.3.4.16). Genes: carB (BMF97_07480, A0A1T3ICV2)
  hydrogencarbonate + L-glutamine + 2 ATP + H2O = carbamoyl phosphate + L-glutamate + 2 ADP + phosphate + 2 H(+) [RHEA:18633]
  hydrogencarbonate + NH4(+) + 2 ATP = carbamoyl phosphate + 2 ADP + phosphate + 2 H(+) [RHEA:18029]

Sub-pathway: L-arginine from L-ornithine and carbamoyl phosphate
Step 3 of 3: argininosuccinate lyase (EC 4.3.2.1). Genes: argH (BMF97_16355, A0A1V3TWF0)
  2-(N(omega)-L-arginino)succinate = fumarate + L-arginine [RHEA:24020]

Not placed at a step:
Member: N-succinylornithine carbamoyltransferase (EC 2.1.3.11). Genes: argF' (BMF97_16370, A0A1T3I723)
  N(2)-succinyl-L-ornithine + carbamoyl phosphate = N(2)-succinyl-L-citrulline + phosphate + H(+) [RHEA:25884]
Other members. Genes: BMF97_16385 (A0A1V3TVL3)

Pathway: L-arginine biosynthesis (amino-acid biosynthesis) in Elizabethkingia meningoseptica.
